LPERR05G14660 targets
Leersia perrieri, PlantRegMap

Method: promoter motif matches that lie in conserved elements or pass the FunTFBS conservation filter

Targets with a functional binding site (FunTFBS) (17):
EPlLPEG00000000637 LPERR01G16000 LPERR02G11880 LPERR02G24250 LPERR02G26700 LPERR03G11880 LPERR03G29680 LPERR04G21880 LPERR04G25800 LPERR04G26300 LPERR05G04700 LPERR06G12820 LPERR07G07590 LPERR09G08120 LPERR12G01830 LPERR12G11610 LPERR12G13100

Targets with a motif in a conserved element (91):
EPlLPEG00000000028, EPlLPEG00000001490, EPlLPEG00000001654, EPlLPEG00000001725, LPERR01G02190, LPERR01G02430, LPERR01G02870, LPERR01G04550, LPERR01G08060, LPERR01G23880, LPERR01G25410, LPERR01G25510, LPERR01G25670, LPERR01G26470, LPERR01G26490, LPERR01G37640, LPERR01G37790, LPERR01G37800, LPERR02G00030, LPERR02G00960, LPERR02G01750, LPERR02G02630, LPERR02G03510, LPERR02G15310, LPERR02G15320,
LPERR02G23260, LPERR02G25430, LPERR02G29830, LPERR03G00650, LPERR03G02330, LPERR03G02670, LPERR03G06320, LPERR03G07780, LPERR03G09490, LPERR03G10610, LPERR03G11560, LPERR03G11700, LPERR03G13820, LPERR03G13900, LPERR03G20590, LPERR03G24250, LPERR03G35520, LPERR04G10730, LPERR04G10880, LPERR04G14930, LPERR04G17350, LPERR04G20260, LPERR04G21730, LPERR04G22530, LPERR04G22910,
LPERR05G00990, LPERR05G02960, LPERR05G03310, LPERR06G00790, LPERR06G00860, LPERR06G17020, LPERR06G18750, LPERR06G19180, LPERR06G19190, LPERR06G21410, LPERR06G22480, LPERR07G01350, LPERR07G04630, LPERR07G13450, LPERR07G15160, LPERR07G15960, LPERR07G17290, LPERR07G20760, LPERR07G23460, LPERR07G23740, LPERR08G03550, LPERR08G07190, LPERR08G07530, LPERR08G11520, LPERR08G11910,
LPERR08G12660, LPERR08G16500, LPERR08G19330, LPERR09G03200, LPERR09G11560, LPERR10G07260, LPERR10G08990, LPERR10G10690, LPERR10G15550, LPERR11G04910, LPERR11G13110, LPERR12G01300, LPERR12G03930, LPERR12G04000, LPERR12G14550, LPERR12G15110
